Bicarbonate transporters

Organism: Mus musculus
Source: Reactome R-MMU-425381; GO: bicarbonate transport (GO:0015701)

Inferred computationally, by protein orthology, from the curated human pathway; names of forms and residue numbers follow that pathway's proteins.

Evidence (PubMed): 14722772, 19099540

Parent pathway: SLC-mediated transport of inorganic anions

Steps in order, forming a cycle whose starting point here is arbitrary:

Reaction 1: Na+-driven Cl-/HCO3- exchanger transport
Equation: H+ [cytosol] + Na+ [extracellular region] + Cl- [cytosol] + HCO3- [extracellular region] → H+ [extracellular region] + Cl- [extracellular region] + Na+ [cytosol] + HCO3- [cytosol]
Catalysed by: Na+-driven Cl-/HCO3- exchanger proteins [plasma membrane], solute:inorganic anion antiporter activity
Where:
  HCO3- = hydrogencarbonate
  Na+-driven Cl-/HCO3- exchanger proteins = any of SLC4A8, Slc4a10
Evidence (PubMed): 18319254, 10362779
Follows, from another pathway: SLC26A1,2 cotransport SO4(2-), anion from extracellular region to cytosol (in Transport and metabolism of PAPS); SLC26A3,6 exchange Cl- for HCO3- (in Inorganic anion exchange by SLC26 transporters)
Followed by: step 4, step 3, step 2
Leads on, in another pathway, to: SLC26A3,6 exchange Cl- for HCO3- (in Inorganic anion exchange by SLC26 transporters); SLC26A1,2 cotransport SO4(2-), anion from extracellular region to cytosol (in Transport and metabolism of PAPS)

Reaction 2: SLC4A4 cotransports Na+ with 3HCO3-
Equation: Na+ [cytosol] + 3 HCO3- [cytosol] → Na+ [extracellular region] + 3 HCO3- [extracellular region]
Catalysed by: SLC4A4 [plasma membrane], sodium:bicarbonate symporter activity
Positive regulators: AHCYL2 [cytosol]
Evidence (PubMed): 24472682, 10545938, 9235899, 9651366
Followed by: step 1

Reaction 3: Cl-/HCO3- exchanger transport
Equation: Cl- [extracellular region] + HCO3- [cytosol] → Cl- [cytosol] + HCO3- [extracellular region]
Catalysed by: SLC4A1,2,3 [plasma membrane], solute:inorganic anion antiporter activity
Where:
  SLC4A1,2,3 = any of SLC4A1, SLC4A2, SLC4A3
Evidence (PubMed): 7923606, 2594752, 7530501, 3015590, 9312167, 7506871, 8206915
Followed by: step 1

Reaction 4: SLC4A5,7,9 cotransport Na+ with 3HCO3-
Equation: Na+ [cytosol] + 3 HCO3- [cytosol] → Na+ [extracellular region] + 3 HCO3- [extracellular region]
Catalysed by: SLC4A5,7,9 [plasma membrane], sodium:bicarbonate symporter activity
Where:
  SLC4A5,7,9 = any of SLC4A5, SLC4A7, SLC4A9
Evidence (PubMed): 11305939, 10978526, 10362779, 10347222, 11788353
Followed by: step 1

Participating genes (10): Ahcyl2, Slc4a1, Slc4a10, Slc4a2, Slc4a3, Slc4a4, Slc4a5, Slc4a7, Slc4a8, Slc4a9